Organism: Ferribacterium limneticum 77, genome GCF_020510565.1 (Betaproteobacteria); 4 of 6 orthologous groups of one pathway present.

- PpsA, Phosphoenolpyruvate synthase/pyruvate phosphate dikinase (COG0574; EC 2.7.9.1;EC 2.7.9.2): KI610_RS12600 (WP_226495312.1, 791 aa)
  pyruvate + phosphate + ATP = phosphoenolpyruvate + AMP + diphosphate + H(+); pyruvate + ATP + H2O = phosphoenolpyruvate + AMP + phosphate + 2 H(+)
- PckG, Phosphoenolpyruvate carboxykinase, GTP-dependent (COG1274; EC 4.1.1.32): KI610_RS06175 (WP_226497785.1, 614 aa)
  oxaloacetate + GTP = phosphoenolpyruvate + GDP + CO2
- Fbp, Fructose-1,6-bisphosphatase (COG0158; EC 3.1.3.11): KI610_RS02395 (WP_226497098.1, 355 aa), KI610_RS02485 (WP_226497115.1, 337 aa)
  beta-D-fructose 1,6-bisphosphate + H2O = beta-D-fructose 6-phosphate + phosphate
- SuhB, Archaeal fructose-1,6-bisphosphatase (COG0483; EC 3.1.3.11): KI610_RS14150 (WP_226495607.1, 270 aa)
  beta-D-fructose 1,6-bisphosphate + H2O = beta-D-fructose 6-phosphate + phosphate
Not found in this genome: PckA (COG1866), FbpC (COG3855)

Pathway or system: Gluconeogenesis.
